Tricarboxylic acid cycle in Marisediminicola antarctica

Class: Carbohydrate metabolism. Proteins placed by automatic annotation (unreviewed entries).

Sub-pathway: succinyl-CoA from 2-oxoglutarate (dehydrogenase route)
Step 1 of 1: dihydrolipoyllysine-residue succinyltransferase (EC 2.3.1.61); oxoglutarate dehydrogenase (succinyl-transferring) (EC 1.2.4.2). Genes: kgd (BHD05_07560, A0A7L5AK74)
  N(6)-[(R)-dihydrolipoyl]-L-lysyl-[protein] + succinyl-CoA = N(6)-[(R)-S(8)-succinyldihydrolipoyl]-L-lysyl-[protein] + CoA [RHEA:15213]
  N(6)-[(R)-lipoyl]-L-lysyl-[protein] + 2-oxoglutarate + H(+) = N(6)-[(R)-S(8)-succinyldihydrolipoyl]-L-lysyl-[protein] + CO2 [RHEA:12188]

Sub-pathway: succinate from succinyl-CoA (ligase route)
Step 1 of 1: succinate--CoA ligase (ADP-forming) (EC 6.2.1.5); succinate--CoA ligase (GDP-forming) (EC 6.2.1.4). Genes: sucC (BHD05_05015, A0A7L5AF76), sucD (BHD05_05020, A0A7L5AI84)
  succinate + ATP + CoA = succinyl-CoA + ADP + phosphate [RHEA:17661]
  GTP + succinate + CoA = succinyl-CoA + GDP + phosphate [RHEA:22120]

Sub-pathway: fumarate from succinate (eukaryal route)
Step 1 of 1: succinate dehydrogenase (EC 1.3.5.1). Genes: BHD05_00190 (A0A7L5AL89)
  a quinone + succinate = fumarate + a quinol [RHEA:40523]

Sub-pathway: (S)-malate from fumarate
Step 1 of 1: fumarate hydratase (EC 4.2.1.2). Genes: aspA (BHD05_06665, A0A7L5AJR6)
  (S)-malate = fumarate + H2O [RHEA:12460]

Sub-pathway: oxaloacetate from (S)-malate (quinone route)
Step 1 of 1: malate dehydrogenase (quinone) (EC 1.1.5.4). Genes: mqo (BHD05_00450, A0A7L5AJS9)
  (S)-malate + a quinone = a quinol + oxaloacetate [RHEA:46012]

Sub-pathway: isocitrate from oxaloacetate
Step 1 of 2: citrate synthase (unknown stereospecificity) (EC 2.3.3.16); citrate (Si)-synthase (EC 2.3.3.1). Genes: BHD05_06005 (A0A7L5AFM1), BHD05_06875 (A0A7L5AKZ5)
  oxaloacetate + acetyl-CoA + H2O = citrate + CoA + H(+) [RHEA:16845]
Step 2 of 2: aconitate hydratase (EC 4.2.1.3). Genes: BHD05_10095 (A0A7L5AJI1)
  citrate = D-threo-isocitrate [RHEA:10336]
